One subsystem of EMBL GEMs Desulfovibrio dechloracetivorans BerOc1, a genome-scale metabolic model of Desulfovibrio dechloracetivorans BerOc1: 10 reactions and 12 genes.
The model file names no subsystems; reactions are grouped by the subsystem or pathway that their identifiers have in BiGG, VMH, KEGG or MetaCyc, so a group may be only a fragment of its pathway.

reaction | equation | compartment | EC | gene rule | PMID
Aspartate kinase | L-Aspartate + ATP <-> 4-Phospho-L-aspartate + ADP | cytosol | 2.7.2.4 | WP_071547286.1 | -
Aspartate-semialdehyde dehydrogenase | L-Aspartate 4-semialdehyde + NADP+ + Phosphate <-> 4-Phospho-L-aspartate + H+ + NADPH | cytosol | 1.2.1.11 | WP_071543903.1 | -
L-allo-threonine dehydrogenase | L-Allo-threonine + NADP+ <-> L-2-Amino-3-oxobutanoate + H+ + NADPH | cytosol | 1.1.1.381 | WP_071545125.1 | -
Diaminopimelate epimerase | LL-2,6-Diaminoheptanedioate <-> Meso-2,6-Diaminoheptanedioate | cytosol | 5.1.1.7 | WP_071545769.1 | -
Diaminopimelate decarboxylase | Meso-2,6-Diaminoheptanedioate + H+ -> CO2 + L-Lysine | cytosol | 4.1.1.20 | WP_071547403.1 | -
Homoserine dehydrogenase (NADPH) | L-Homoserine + NADP+ <-> L-Aspartate 4-semialdehyde + H+ + NADPH | cytosol | 1.1.1.3 | WP_071543769.1 | -
Dihydrodipicolinate synthase | L-Aspartate 4-semialdehyde + Pyruvate -> 2,3-Dihydrodipicolinate + H+ + 2 H2O | cytosol | - | WP_071543719.1 or WP_071545988.1 | -
Dihydrodipicolinate reductase (NADPH) | 2,3-Dihydrodipicolinate + H+ + NADPH -> NADP+ + 2,3,4,5-Tetrahydrodipicolinate | cytosol | 1.3.1.26 | WP_071547221.1 | -
Succinyldiaminopimelate transaminase | 2-Oxoglutarate + N-Succinyl-LL-2,6-diaminoheptanedioate <-> L-Glutamate + N-Succinyl-2-L-amino-6-oxoheptanedioate | cytosol | 2.6.1.17 | WP_071544978.1 or WP_071547395.1 | -
Threonine synthase | H2O + O-Phospho-L-homoserine -> Phosphate + L-Threonine | cytosol | 4.2.3.1 | WP_071544424.1 | -

Genes: WP_071543903.1, WP_071547286.1, WP_071545125.1, WP_071547403.1, WP_071545769.1, WP_071547221.1, WP_071543719.1, WP_071545988.1, WP_071543769.1, WP_071544978.1, WP_071547395.1, WP_071544424.1

Subsystem: Threonine and Lysine Metabolism